A KEGG organism pathway
Organism: Hymenobacter jejuensis (Prokaryotes > Bacteria > Bacteroidota > Hymenobacter)
Genes are placed on KEGG's reference pathway by orthology. The organism may not use every step.

Reaction sequence 1 (genes listed for only part of it)
1. GTP => 2,5-Diamino-6-(5-phospho-D-ribosylamino)pyrimidin-4(3H)-one. GTP + 4 H2O <=> Formate + 2,5-Diamino-6-(5-phospho-D-ribosylamino)pyrimidin-4(3H)-one + 2 Orthophosphate (R00425, EC 3.5.4.25). Catalysed by 3,4-dihydroxy 2-butanone 4-phosphate synthase / GTP cyclohydrolase II: FHG12_19665.
2. 2,5-Diamino-6-(5-phospho-D-ribosylamino)pyrimidin-4(3H)-one => 5-Amino-6-(5'-phosphoribosylamino)uracil. 2,5-Diamino-6-(5-phospho-D-ribosylamino)pyrimidin-4(3H)-one + H2O <=> 5-Amino-6-(5'-phosphoribosylamino)uracil + Ammonia (R03459, EC 3.5.4.26). Catalysed by diaminohydroxyphosphoribosylaminopyrimidine deaminase / 5-amino-6-(5-phosphoribosylamino)uracil reductase: ribD (FHG12_07545).
3. 5-Amino-6-(5'-phosphoribosylamino)uracil => 5-Amino-6-(5'-phospho-D-ribitylamino)uracil. 5-Amino-6-(5'-phospho-D-ribitylamino)uracil + NADP+ <=> 5-Amino-6-(5'-phosphoribosylamino)uracil + NADPH + H+ (R03458, EC 1.1.1.193). Catalysed by diaminohydroxyphosphoribosylaminopyrimidine deaminase / 5-amino-6-(5-phosphoribosylamino)uracil reductase: ribD.
4. 5-Amino-6-(5'-phospho-D-ribitylamino)uracil => 5-Amino-6-(1-D-ribitylamino)uracil. Reaction R07280. No gene is listed for this step.
5. New starting compound: D-Ribulose 5-phosphate => L-3,4-Dihydroxybutan-2-one 4-phosphate. D-Ribulose 5-phosphate <=> L-3,4-Dihydroxybutan-2-one 4-phosphate + Formate (R07281, EC 4.1.99.12). Catalysed by 3,4-dihydroxy 2-butanone 4-phosphate synthase / GTP cyclohydrolase II: FHG12_19665.
6. 5-Amino-6-(1-D-ribitylamino)uracil + L-3,4-Dihydroxybutan-2-one 4-phosphate => 6,7-Dimethyl-8-(D-ribityl)lumazine. 5-Amino-6-(1-D-ribitylamino)uracil + L-3,4-Dihydroxybutan-2-one 4-phosphate <=> 6,7-Dimethyl-8-(D-ribityl)lumazine + 2 H2O + Orthophosphate (R04457, EC 2.5.1.78). Catalysed by 6,7-dimethyl-8-ribityllumazine synthase: FHG12_08075.
7. 6,7-Dimethyl-8-(D-ribityl)lumazine => Riboflavin. 2 6,7-Dimethyl-8-(D-ribityl)lumazine <=> Riboflavin + 5-Amino-6-(1-D-ribitylamino)uracil (R00066, EC 2.5.1.9). Catalysed by riboflavin synthase: FHG12_18190.
8. Riboflavin => FMN. ATP + Riboflavin <=> ADP + FMN (R00549, EC 2.7.1.26). Catalysed by riboflavin kinase / FMN adenylyltransferase: FHG12_13995.
9. FMN => FAD. ATP + FMN <=> Diphosphate + FAD (R00161, EC 2.7.7.2). Catalysed by riboflavin kinase / FMN adenylyltransferase: FHG12_13995.

Further reactions
FMN => Riboflavin. FMN + H2O <=> Riboflavin + Orthophosphate (R00548, EC 3.1.3.2). Catalysed by tartrate-resistant acid phosphatase type 5: FHG12_01380.
Dimethylallyl diphosphate => Dimethylallyl phosphate. Dimethylallyl diphosphate + H2O <=> Dimethylallyl phosphate + Orthophosphate (R12896, EC 3.6.1.-). Catalysed by ADP-ribose diphosphatase: FHG12_17575, FHG12_00060.

The pathway described above: Riboflavin metabolism - Hymenobacter jejuensis
KEGG pathway hyj00740
Class: Metabolism > Metabolism of cofactors and vitamins
